Glyoxylate cycle in Streptomyces kaniharaensis

Class: Carbohydrate metabolism. Proteins placed by automatic annotation (unreviewed entries).

Sub-pathway: (S)-malate from isocitrate
Step 2 of 2: malate synthase (EC 2.3.3.9). Genes: F7Q99_01890 (A0A6N7KJZ3), aceB (F7Q99_23390, A0A6N7KXZ6)
  glyoxylate + acetyl-CoA + H2O = (S)-malate + CoA + H(+) [RHEA:18181]
